Reactions with no subsystem in unclassified Clostridiales 5 (metagenomic species pangenome msp_0269) (part 1 of 3)
Subsystem of Gut microbiome atlas model msp_0269, a genome-scale metabolic model of unclassified Clostridiales 5 (metagenomic species pangenome msp_0269). It holds 433 reactions.

1. Triphosphate phosphohydrolase (rxn00106), EC 3.6.1.25, 3.6.1.1
   Phosphate + PPi => H2O + Triphosphate  (cytosol)

2. ATP:polyphosphate phosphotransferase (rxn00104), EC 2.7.4.1
   ADP + H+ + Triphosphate => ATP + PPi  (cytosol)

3. adenylate kinase (Inorganic triphosphate) (rxn10052), EC 2.7.4.3
   AMP + H+ + Triphosphate <=> ADP + PPi  (cytosol)

4. Adenosine 3',5'-bisphosphate 3'(2')-phosphohydrolase (rxn00137), EC 3.1.3.7
   H2O + Adenosine 3-5-bisphosphate => Phosphate + AMP + H+  (cytosol)

5. S-Adenosyl-L-homocysteine aminohydrolase (rxn00142), EC 3.5.4.28
   NH3 + S-Inosyl-L-homocysteine => H2O + S-Adenosyl-homocysteine + H+  (cytosol)

6. S-adenosyl-L-methionine:cobalt-factor-II C20-methyltransferase (rxn04046), EC 2.1.1.151
   S-Adenosyl-L-methionine + Cobalt-precorrin 2 <=> S-Adenosyl-homocysteine + H+ + Cobalt-precorrin 3  (cytosol)

7. uroporphyrinogen methyltransferase (rxn09557), EC 2.1.1.107
   2 S-Adenosyl-L-methionine + UroporphyrinogenIII <=> 2 S-Adenosyl-homocysteine + 4 H+ + Sirohydrochlorin  (cytosol)

8. sirohydrochlorin ferrochelatase (rxn12221)
   Fe2+ + Sirohydrochlorin <=> 2 H+ + Siroheme  (cytosol)

9. Biomass_Bacteria
   54.613 H2O + 59.98 ATP + 0.001787 NAD + 4.5e-05 NADH + 0.000335 NADPH + 0.000112 NADP + 0.000168 CoA + 0.01128 NH3 + 0.000223 FAD + 0.000223 Pyridoxal phosphate + 0.000223 S-Adenosyl-L-methionine + 0.000279 Acetyl-CoA + 0.2557 L-Glutamate + 0.000223 Heme + 0.003008 Mn2+ + 0.5953 Glycine + 0.003008 Zn2+ + 0.4991 L-Alanine + 0.2091 GTP + 0.3334 L-Lysine + 0.2342 L-Aspartate + 0.000223 GSH + 0.00376 Sulfate + 0.2874 L-Arginine + 0.1298 CTP + 0.2557 L-Glutamine + 0.2097 L-Serine + 0.000223 TPP + 0.003008 Cu2+ + 0.1493 L-Methionine + 0.1401 UTP + 0.004512 Ca2+ + 0.05523 L-Tryptophan + 0.18 L-Phenylalanine + 0.134 L-Tyrosine + 3.1e-05 Malonyl-CoA + 9.8e-05 Succinyl-CoA + 0.08899 L-Cysteine + 0.000223 Tetrahydrofolate + 0.004512 Cl- + 0.4378 L-Leucine + 0.02481 dATP + 0.03327 Putrescine + 0.0921 L-Histidine + 0.000223 5-10-Methylenetetrahydrofolate + 0.2148 L-Proline + 0.2342 L-Asparagine + 0.003008 Co2+ + 0.4119 L-Valine + 0.2465 L-Threonine + 0.000223 10-Formyltetrahydrofolate + 0.000223 Chorismate + 0.000223 Riboflavin + 0.02561 dGTP + 0.007519 Mg + 0.006744 Spermidine + 0.2823 L-Isoleucine + 0.000223 5-Methyltetrahydrofolate + 0.02561 dCTP + 0.02481 TTP + 0.000223 Siroheme + 5.5e-05 Bactoprenyl diphosphate + 0.006767 Fe2+ + 0.006767 fe3 + 0.001345 two linked disacharide tripeptide murein units (uncrosslinked, middle of chain) + 0.000605 two disacharide linked murein units, tripeptide crosslinked tetrapeptide (A2pm->D-ala) (middle of chain) + 0.005381 two linked disacharide tetrapeptide murein units (uncrosslinked, middle of chain) + 0.005448 two disacharide linked murein units, tetrapeptide corsslinked tetrapeptide (A2pm->D-ala) (middle of chain) + 0.000673 three disacharide linked murein units (tetrapeptide crosslinked tetrapeptide (A2pm->D-ala) & tetrapeptide corsslinked tetrapeptide (A2pm->D-ala)) (middle of chain) => 59.81 ADP + 58.8062 Phosphate + 0.7498 PPi + 59.81 H+ + Biomass  (cytosol)

10. ATP:D-fructose 6-phosphotransferase (rxn00547), EC 2.7.1.1, 2.7.1.4
   ATP + D-Fructose => ADP + D-fructose-6-phosphate  (cytosol)

11. Pyrophosphate:D-fructose-6-phosphate 1-phosphotransferase (rxn00551), EC 2.7.1.90
   PPi + D-fructose-6-phosphate => Phosphate + H+ + D-fructose-1,6-bisphosphate  (cytosol)

12. CTP:D-fructose-6-phosphate 1-phosphotransferase (rxn00554), EC 2.7.1.11
   CTP + D-fructose-6-phosphate => CDP + D-fructose-1,6-bisphosphate  (cytosol)

13. CTP:pyruvate O2-phosphotransferase (rxn00411), EC 2.7.1.40
   Phosphoenolpyruvate + CDP => Pyruvate + CTP  (cytosol)

14. Cystathionine L-homocysteine-lyase (deaminating) (rxn00950), EC 4.4.1.8
   H2O + Cystathionine <=> NH3 + Pyruvate + Homocysteine  (cytosol)

15. rxn05938, EC 1.2.7.1
   CoA + Pyruvate + Oxidizedferredoxin => CO2 + Acetyl-CoA + H+ + Reducedferredoxin  (cytosol)

16. Acetyl-CoA:citrate CoA-transferase (rxn00972), EC 2.8.3.10
   Acetyl-CoA + Citrate <=> Acetate + (3S)-Citryl-CoA  (cytosol)

17. O-Acetylhomoserine succinate-lyase (adding cysteine) (rxn03382), EC 2.5.1.48
   Selenocysteine + O-Acetylhomoserine <=> Acetate + H+ + Selenocystathionine  (cytosol)

18. Acetate:citrate-(pro-3S)-lyase(thiol-form) ligase (AMP-forming) (rxn06694), EC 6.2.1.22
   ATP + Acetate + H+ + Citrate (pro-3S)-lyase (thiol form) <=> PPi + AMP + Citrate (pro-3S)-lyase (acetyl form)  (cytosol)

19. acetyl-[acyl-carrier-protein]: malonateS-[acyl-carrier-protein]transferase (rxn14087), EC 2.3.1.187
   Malonate + Acetyl-ACP <=> Acetate + Malonyl-acyl-carrierprotein-  (cytosol)

20. Selenocystathionine Lysteine-lyase (deaminating) (rxn03374), EC 4.4.1.1
   H2O + Selenocystathionine <=> NH3 + 2-Oxobutyrate + Selenocysteine  (cytosol)

21. 2-oxobutanoate:ferredoxin 2-oxidoreductase (CoA-propionylating) (rxn05940), EC 1.2.7.1, 1.2.7.2
   CoA + 2-Oxobutyrate + Oxidizedferredoxin <=> CO2 + H+ + Propionyl-CoA + Reducedferredoxin  (cytosol)

22. L-Glutamate:ferredoxin oxidoreductase (transaminating) (rxn05760), EC 1.4.7.1
   2 L-Glutamate + Oxidizedferredoxin <=> 2-Oxoglutarate + L-Glutamine + 2 H+ + Reducedferredoxin  (cytosol)

23. 4-Hydroxy-L-glutamate:2-oxoglutarate aminotransferase (rxn02339), EC 2.6.1.23, 2.6.1.1
   2-Oxoglutarate + 4-Hydroxy-L-glutamate <=> L-Glutamate + 4-Hydroxy-2-oxoglutarate  (cytosol)

24. 10-Formyltetrahydrofolate:L-glutamate ligase (ADP-forming) (rxn01210), EC 6.3.2.12, 6.3.2.17
   ATP + L-Glutamate + 10-Formyltetrahydrofolate => ADP + Phosphate + H+ + 10-Formyl-THF-L-glutamate  (cytosol)

25. 10-Formyltetrahydrofolyl L-glutamate:L-glutamate gamma-ligase (rxn06882), EC 6.3.2.17
   ATP + L-Glutamate + 10-Formyl-THF-L-glutamate => ADP + Phosphate + H+ + 10-Formyl-THF-polyglutamate  (cytosol)

26. Oxalosuccinate:NADP+ oxidoreductase (decarboxylating) (rxn05794), EC 1.1.1.42
   NADPH + CO2 + 2-Oxoglutarate => NADP + 2 H+ + Oxalosuccinate  (cytosol)

27. rxn11732, EC 1.1.1.95
   NADH + 2-Oxoglutarate + H+ => NAD + 2-Hydroxyglutarate  (cytosol)

28. Ferredoxin:NADP+ oxidoreductase (rxn05937), EC 1.18.1.2
   NADP + H+ + Reducedferredoxin <=> NADPH + Oxidizedferredoxin  (cytosol)

29. Reduced ferredoxin:H+ oxidoreductase (rxn05759), EC 1.12.7.2
   2 Oxidizedferredoxin + H2 => 2 H+ + 2 Reducedferredoxin  (cytosol)

30. Acetyl-CoA:maltose O-acetyltransferase (rxn01133), EC 2.3.1.79
   Acetyl-CoA + Maltose => CoA + Acetyl-maltose  (cytosol)

31. Acetyl-CoA:kanamycin-B N6'-acetyltransferase (rxn01379), EC 2.3.1.82
   Acetyl-CoA + Bekanamycin => CoA + H+ + N6'-Acetylkanamycin-B  (cytosol)

32. Acetyl-CoA:chloramphenicol O3-acetyltransferase (rxn02199), EC 2.3.1.28
   Acetyl-CoA + Chloramphenicol => CoA + Chloramphenicol 3-acetate  (cytosol)

33. Acyl-CoA:beta-D-galactoside 6-acetyltransferase (rxn06190), EC 2.3.1.18
   Acetyl-CoA + beta-D-Galactoside => CoA + 6-Acetyl-beta-D-galactoside  (cytosol)

34. D-glucose O-acetyltransferase (rxn08607), EC 2.3.1.79
   Acetyl-CoA + D-Glucose => CoA + 6-Acetyl-D-glucose  (cytosol)

35. Spermidine acetyltransferase (N8) (rxn09265), EC 2.3.1.57
   Acetyl-CoA + Spermidine => CoA + H+ + N8-Acetylspermidine  (cytosol)

36. fatty acyl-CoA synthase (n-C8:0CoA), lumped reaction (rxn09421), EC 2.3.1.86
   6 NADPH + Acetyl-CoA + 9 H+ + 3 Malonyl-CoA => 3 H2O + 6 NADP + 3 CoA + 3 CO2 + Octanoyl-CoA  (cytosol)

37. fatty acyl-CoA synthase (n-C10:0CoA) (rxn09441), EC 2.3.1.86
   2 NADPH + 3 H+ + Malonyl-CoA + Octanoyl-CoA => H2O + 2 NADP + CoA + CO2 + Decanoyl-CoA  (cytosol)

38. fatty-acyl-CoA synthase (n-C12:0CoA) (rxn09438), EC 2.3.1.86
   2 NADPH + 3 H+ + Malonyl-CoA + Decanoyl-CoA => H2O + 2 NADP + CoA + CO2 + Lauroyl-CoA  (cytosol)

39. fatty-acyl-CoA synthase (n-C14:0CoA) (rxn09435), EC 2.3.1.86
   2 NADPH + 3 H+ + Malonyl-CoA + Lauroyl-CoA => H2O + 2 NADP + CoA + CO2 + Myristoyl-CoA  (cytosol)

40. G3POA_BS (rxn05269), EC 2.3.1.15
   Glycerol-3-phosphate + 0.1 Palmitoyl-CoA + 0.03 strcoa + 0.03 Myristoyl-CoA + 0.07 fa11coa + 0.17 fa12coa + 0.01 fa1coa + 0.2 fa3coa + 0.34 fa4coa + 0.05 fa6coa <=> CoA + 0.01 1ag3p_BS  (cytosol)

41. glycerol-3-phosphate O-acyltransferase (rxn10410), EC 2.3.1.15
   Glycerol-3-phosphate + 0.1 Palmitoyl-CoA + 0.03 strcoa + 0.03 Myristoyl-CoA + 0.07 Iso-C17:0 CoA + 0.17 Anteiso-C17:0 CoA + 0.01 Iso-C14:0 CoA + 0.2 Iso-C15:0 CoA + 0.34 Anteiso-C15:0 CoA + 0.05 Iso-C16:0 CoA <=> CoA + 0.01 1ag3p_BS  (cytosol)

42. fatty-acyl-CoA synthase (n-C16:0CoA) (rxn09431), EC 2.3.1.86
   2 NADPH + 3 H+ + Malonyl-CoA + Myristoyl-CoA => H2O + 2 NADP + CoA + CO2 + Palmitoyl-CoA  (cytosol)

43. fatty-acyl-CoA synthase (n-C18:0CoA) (rxn09427), EC 2.3.1.86
   2 NADPH + 3 H+ + Malonyl-CoA + Palmitoyl-CoA => H2O + 2 NADP + CoA + CO2 + strcoa  (cytosol)

44. stearoyl-1-acylglycerol-3-phosphate O-acyltransferase (rxn10213), EC 2.3.1.51
   strcoa + 1-octadecanoyl-sn-glycerol 3-phosphate => CoA + 1,2-dioctadecanoyl-sn-glycerol 3-phosphate  (cytosol)

45. CDP-diacylglycerol synthetase (n-C18:0) (rxn08311), EC 2.7.7.41
   CTP + 1,2-dioctadecanoyl-sn-glycerol 3-phosphate <=> PPi + CDP-1,2-dioctadecanoylglycerol  (cytosol)

46. Phosphatidylglycerol synthase (n-C18:0) (rxn09113), EC 2.7.8.5
   Glycerol-3-phosphate + CDP-1,2-dioctadecanoylglycerol <=> CMP + Phosphatidylglycerophosphate dioctadecanoyl  (cytosol)

47. palmitoyl-glycerol-3-phosphate O-acyltransferase (rxn10202), EC 2.3.1.15
   Glycerol-3-phosphate + Palmitoyl-CoA => CoA + 1-hexadecanoyl-sn-glycerol 3-phosphate  (cytosol)

48. 1-hexadecanoyl-sn-glycerol 3-phosphate O-acyltransferase (n-C16:0) (rxn08086), EC 2.3.1.51
   Palmitoyl-ACP + 1-hexadecanoyl-sn-glycerol 3-phosphate => ACP + 1,2-dihexadecanoyl-sn-glycerol 3-phosphate  (cytosol)

49. 1-tetradec-7-enoyl-sn-glycerol 3-phosphate O-acyltransferase (n-C14:1) (rxn08085), EC 2.3.1.51
   Tetradecenoyl-ACP + 1-tetradec-7-enoyl-sn-glycerol 3-phosphate <=> ACP + 1,2-ditetradec-7-enoyl-sn-glycerol 3-phosphate  (cytosol)

50. 1-octadec-7-enoyl-sn-glycerol 3-phosphate O-acyltransferase (n-C18:1) (rxn08089), EC 2.3.1.51
   Octadecenoyl-ACP + 1-octadec-11-enoyl-sn-glycerol 3-phosphate <=> ACP + 1,2-dioctadec-11-enoyl-sn-glycerol 3-phosphate  (cytosol)

51. glycerol-3-phosphate acyltransferase (C14:1) (rxn08548), EC 2.3.1.15
   Glycerol-3-phosphate + Tetradecenoyl-ACP <=> ACP + 1-tetradec-7-enoyl-sn-glycerol 3-phosphate  (cytosol)

52. glycerol-3-phosphate acyltransferase (C18:1) (rxn08552), EC 2.3.1.15
   Glycerol-3-phosphate + Octadecenoyl-ACP <=> ACP + 1-octadec-11-enoyl-sn-glycerol 3-phosphate  (cytosol)

53. Lysophospholipase L1 (2-acylglycerophosphotidate, n-C18:1) (periplasm) (rxn08802), EC 3.1.1.5
   H2O + 1-octadec-11-enoyl-sn-glycerol 3-phosphate => H+ + Glycerol-3-phosphate + octadecenoate  (cytosol)

54. glycerol-3-phosphate acyltransferase (C12:0) (rxn08546), EC 2.3.1.15
   Glycerol-3-phosphate + Dodecanoyl-ACP => ACP + 1-dodecanoyl-sn-glycerol 3-phosphate  (cytosol)

55. 1-tetradecanoyl-sn-glycerol 3-phosphate O-acyltransferase (n-C12:0) (rxn08083), EC 2.3.1.51
   Dodecanoyl-ACP + 1-dodecanoyl-sn-glycerol 3-phosphate => ACP + 1,2-didodecanoyl-sn-glycerol 3-phosphate  (cytosol)

56. CDP-diacylglycerol synthetase (n-C12:0) (rxn08306), EC 2.7.7.41
   CTP + 1,2-didodecanoyl-sn-glycerol 3-phosphate <=> PPi + CDP-1,2-didodecanoylglycerol  (cytosol)

57. Phosphatidylglycerol synthase (n-C12:0) (rxn09108), EC 2.7.8.5
   Glycerol-3-phosphate + CDP-1,2-didodecanoylglycerol <=> CMP + Phosphatidylglycerophosphate didodecanoyl  (cytosol)

58. Lysophospholipase L1 (2-acylglycerophosphotidate, n-C12:0) (periplasm) (rxn08796), EC 3.1.1.5
   H2O + 1-dodecanoyl-sn-glycerol 3-phosphate => H+ + Glycerol-3-phosphate + ddca  (cytosol)

59. glycerol-3-phosphate acyltransferase (C14:0) (rxn08547), EC 2.3.1.15
   Glycerol-3-phosphate + Myristoyl-ACP => ACP + 1-tetradecanoyl-sn-glycerol 3-phosphate  (cytosol)

60. 1-tetradecanoyl-sn-glycerol 3-phosphate O-acyltransferase (n-C14:0) (rxn08084), EC 2.3.1.51
   Myristoyl-ACP + 1-tetradecanoyl-sn-glycerol 3-phosphate => ACP + 1,2-ditetradecanoyl-sn-glycerol 3-phosphate  (cytosol)

61. CDP-diacylglycerol synthetase (n-C14:0) (rxn08307), EC 2.7.7.41
   CTP + 1,2-ditetradecanoyl-sn-glycerol 3-phosphate <=> PPi + CDP-1,2-ditetradecanoylglycerol  (cytosol)

62. Phosphatidylglycerol synthase (n-C14:0) (rxn09109), EC 2.7.8.5
   Glycerol-3-phosphate + CDP-1,2-ditetradecanoylglycerol <=> CMP + Phosphatidylglycerophosphate ditetradecanoyl  (cytosol)

63. Lysophospholipase L1 (2-acylglycerophosphotidate, n-C14:0) (periplasm) (rxn08797), EC 3.1.1.5
   H2O + 1-tetradecanoyl-sn-glycerol 3-phosphate => H+ + Glycerol-3-phosphate + Myristic acid  (cytosol)

64. glycerol-3-phosphate acyltransferase (C16:0) (rxn08549), EC 2.3.1.15
   Glycerol-3-phosphate + Palmitoyl-ACP => ACP + 1-hexadecanoyl-sn-glycerol 3-phosphate  (cytosol)

65. Lysophospholipase L1 (2-acylglycerophosphotidate, n-C16:0) (periplasm) (rxn08799), EC 3.1.1.5
   H2O + 1-hexadecanoyl-sn-glycerol 3-phosphate => H+ + Glycerol-3-phosphate + Palmitate  (cytosol)

66. glycerol-3-phosphate acyltransferase (C16:1) (rxn08550), EC 2.3.1.15
   Glycerol-3-phosphate + Hexadecenoyl-ACP => ACP + 1-hexadec-9-enoyl-sn-glycerol 3-phosphate  (cytosol)

67. 1-hexadec-7-enoyl-sn-glycerol 3-phosphate O-acyltransferase (n-C16:1) (rxn08087), EC 2.3.1.51
   Hexadecenoyl-ACP + 1-hexadec-9-enoyl-sn-glycerol 3-phosphate => ACP + 1,2-dihexadec-9-enoyl-sn-glycerol 3-phosphate  (cytosol)

68. CDP-diacylglycerol synthetase (n-C16:1) (rxn08310), EC 2.7.7.41
   CTP + 1,2-dihexadec-9-enoyl-sn-glycerol 3-phosphate <=> PPi + CDP-1,2-dihexadec-9-enoylglycerol  (cytosol)

69. Phosphatidylglycerol synthase (n-C16:1) (rxn09112), EC 2.7.8.5
   Glycerol-3-phosphate + CDP-1,2-dihexadec-9-enoylglycerol <=> CMP + Phosphatidylglycerophosphate dihexadec-9-enoyl  (cytosol)

70. Lysophospholipase L1 (2-acylglycerophosphotidate, n-C16:1) (periplasm) (rxn08800), EC 3.1.1.5
   H2O + 1-hexadec-9-enoyl-sn-glycerol 3-phosphate => H+ + Glycerol-3-phosphate + hexadecenoate  (cytosol)

71. glycerol-3-phosphate acyltransferase (C18:0) (rxn08551), EC 2.3.1.15
   Glycerol-3-phosphate + Octadecanoyl-ACP => ACP + 1-octadecanoyl-sn-glycerol 3-phosphate  (cytosol)

72. 1-octadecanoyl-sn-glycerol 3-phosphate O-acyltransferase (n-C18:0) (rxn08088), EC 2.3.1.51
   Octadecanoyl-ACP + 1-octadecanoyl-sn-glycerol 3-phosphate => ACP + 1,2-dioctadecanoyl-sn-glycerol 3-phosphate  (cytosol)

73. Lysophospholipase L1 (2-acylglycerophosphotidate, n-C18:0) (periplasm) (rxn08801), EC 3.1.1.5
   H2O + 1-octadecanoyl-sn-glycerol 3-phosphate => H+ + Glycerol-3-phosphate + ocdca  (cytosol)

74. Phosphatidylglycerol synthase (n-C14:1) (rxn09110), EC 2.7.8.5
   Glycerol-3-phosphate + CDP-1,2-ditetradec-7-enoylglycerol <=> CMP + Phosphatidylglycerophosphate ditetradec-7-enoyl  (cytosol)

75. Phosphatidylglycerol synthase (n-C16:0) (rxn09111), EC 2.7.8.5
   Glycerol-3-phosphate + CDP-1,2-dihexadecanoylglycerol => CMP + Phosphatidylglycerophosphate dihexadecanoyl  (cytosol)

76. Phosphatidylglycerol synthase (n-C18:1) (rxn09114), EC 2.7.8.5
   Glycerol-3-phosphate + CDP-1,2-dioctadec-11-enoylglycerol <=> CMP + Phosphatidylglycerophosphate dioctadec-11-enoyl  (cytosol)

77. myristoyl-glycerol-3-phosphate O-acyltransferase (rxn10203), EC 2.3.1.15
   Glycerol-3-phosphate + Myristoyl-CoA => CoA + 1-tetradecanoyl-sn-glycerol 3-phosphate  (cytosol)

78. myristoyl-1-acylglycerol-3-phosphate O-acyltransferase (rxn10212), EC 2.3.1.51
   Myristoyl-CoA + 1-tetradecanoyl-sn-glycerol 3-phosphate => CoA + 1,2-ditetradecanoyl-sn-glycerol 3-phosphate  (cytosol)

79. isoheptadecanoyl-glycerol-3-phosphate O-acyltransferase (rxn10205), EC 2.3.1.15
   Glycerol-3-phosphate + fa11coa => CoA + 1-isoheptadecanoyl-sn-glycerol 3-phosphate  (cytosol)

80. isoheptadecanoyl-1-acylglycerol-3-phosphate O-acyltransferase (rxn10214), EC 2.3.1.51
   fa11coa + 1-isoheptadecanoyl-sn-glycerol 3-phosphate => CoA + 1,2-diisoheptadecanoyl-sn-glycerol 3-phosphate  (cytosol)

81. isoheptadecanoyl-phosphatidate cytidylyltransferase (rxn10220), EC 2.7.7.41
   CTP + 1,2-diisoheptadecanoyl-sn-glycerol 3-phosphate <=> PPi + CDP-1,2-diisoheptadecanoylglycerol  (cytosol)

82. isoheptadecanoyl-CDPdiacylglycerol:sn-glycerol-3-phosphate 3-phosphatidyltransferase (rxn10259), EC 2.7.8.5
   Glycerol-3-phosphate + CDP-1,2-diisoheptadecanoylglycerol => CMP + Diisoheptadecanoylphosphatidylglycerophosphate  (cytosol)

83. anteisoheptadecanoyl-glycerol-3-phosphate O-acyltransferase (rxn10206), EC 2.3.1.15
   Glycerol-3-phosphate + fa12coa => CoA + 1-anteisoheptadecanoyl-sn-glycerol 3-phosphate  (cytosol)

84. anteisoheptadecanoyl-1-acylglycerol-3-phosphate O-acyltransferase (rxn10215), EC 2.3.1.51
   fa12coa + 1-anteisoheptadecanoyl-sn-glycerol 3-phosphate => CoA + 1,2-dianteisoheptadecanoyl-sn-glycerol 3-phosphate  (cytosol)

85. anteisoheptadecanoyl-phosphatidate cytidylyltransferase (rxn10221), EC 2.7.7.41
   CTP + 1,2-dianteisoheptadecanoyl-sn-glycerol 3-phosphate <=> PPi + CDP-1,2-dianteisoheptadecanoylglycerol  (cytosol)

86. anteisoheptadecanoyl-CDPdiacylglycerol:sn-glycerol-3-phosphate 3-phosphatidyltransferase (rxn10260), EC 2.7.8.5
   Glycerol-3-phosphate + CDP-1,2-dianteisoheptadecanoylglycerol => CMP + Dianteisoheptadecanoylphosphatidylglycerophosphate  (cytosol)

87. isotetradecanoyl-glycerol-3-phosphate O-acyltransferase (rxn10207), EC 2.3.1.15
   Glycerol-3-phosphate + fa1coa => CoA + 1-isotetradecanoyl-sn-glycerol 3-phosphate  (cytosol)

88. isotetradecanoyl-1-acylglycerol-3-phosphate O-acyltransferase (rxn10216), EC 2.3.1.51
   fa1coa + 1-isotetradecanoyl-sn-glycerol 3-phosphate => CoA + 1,2-diisotetradecanoyl-sn-glycerol 3-phosphate  (cytosol)

89. isotetradecanoyl-phosphatidate cytidylyltransferase (rxn10222), EC 2.7.7.41
   CTP + 1,2-diisotetradecanoyl-sn-glycerol 3-phosphate <=> PPi + CDP-1,2-diisotetradecanoylglycerol  (cytosol)

90. isotetradecanoyl-CDPdiacylglycerol:sn-glycerol-3-phosphate 3-phosphatidyltransferase (rxn10261), EC 2.7.8.5
   Glycerol-3-phosphate + CDP-1,2-diisotetradecanoylglycerol => CMP + Diisotetradecanoylphosphatidylglycerophosphate  (cytosol)

91. isopentadecanoyl-glycerol-3-phosphate O-acyltransferase (rxn10208), EC 2.3.1.15
   Glycerol-3-phosphate + fa3coa => CoA + 1-isopentadecanoyl-sn-glycerol 3-phosphate  (cytosol)

92. isopentadecanoyl-1-acylglycerol-3-phosphate O-acyltransferase (rxn10217), EC 2.3.1.51
   fa3coa + 1-isopentadecanoyl-sn-glycerol 3-phosphate => CoA + 1,2-diisopentadecanoyl-sn-glycerol 3-phosphate  (cytosol)

93. isopentadecanoyl-phosphatidate cytidylyltransferase (rxn10223), EC 2.7.7.41
   CTP + 1,2-diisopentadecanoyl-sn-glycerol 3-phosphate <=> PPi + CDP-1,2-diisopentadecanoylglycerol  (cytosol)

94. isopentadecanoyl-CDPdiacylglycerol:sn-glycerol-3-phosphate 3-phosphatidyltransferase (rxn10262), EC 2.7.8.5
   Glycerol-3-phosphate + CDP-1,2-diisopentadecanoylglycerol => CMP + Diisopentadecanoylphosphatidylglycerophosphate  (cytosol)

95. anteisopentadecanoyl-glycerol-3-phosphate O-acyltransferase (rxn10209), EC 2.3.1.15
   Glycerol-3-phosphate + fa4coa => CoA + 1-anteisopentadecanoyl-sn-glycerol 3-phosphate  (cytosol)

96. anteisopentadecanoyl-1-acylglycerol-3-phosphate O-acyltransferase (rxn10218), EC 2.3.1.51
   fa4coa + 1-anteisopentadecanoyl-sn-glycerol 3-phosphate => CoA + 1,2-dianteisopentadecanoyl-sn-glycerol 3-phosphate  (cytosol)

97. anteisopentadecanoyl-phosphatidate cytidylyltransferase (rxn10224), EC 2.7.7.41
   CTP + 1,2-dianteisopentadecanoyl-sn-glycerol 3-phosphate <=> PPi + CDP-1,2-dianteisopentadecanoylglycerol  (cytosol)

98. anteisopentadecanoyl-CDPdiacylglycerol:sn-glycerol-3-phosphate 3-phosphatidyltransferase (rxn10263), EC 2.7.8.5
   Glycerol-3-phosphate + CDP-1,2-dianteisopentadecanoylglycerol => CMP + Dianteisopentadecanoylphosphatidylglycerophosphate  (cytosol)

99. isohexadecanoyl-glycerol-3-phosphate O-acyltransferase (rxn10210), EC 2.3.1.15
   Glycerol-3-phosphate + fa6coa => CoA + 1-isohexadecanoyl-sn-glycerol 3-phosphate  (cytosol)

100. isohexadecanoyl-1-acylglycerol-3-phosphate O-acyltransferase (rxn10219), EC 2.3.1.51
   fa6coa + 1-isohexadecanoyl-sn-glycerol 3-phosphate => CoA + 1,2-diisohexadecanoyl-sn-glycerol 3-phosphate  (cytosol)

101. isohexadecanoyl-phosphatidate cytidylyltransferase (rxn10225), EC 2.7.7.41
   CTP + 1,2-diisohexadecanoyl-sn-glycerol 3-phosphate <=> PPi + CDP-1,2-diisohexadecanoylglycerol  (cytosol)

102. isohexadecanoyl-CDPdiacylglycerol:sn-glycerol-3-phosphate 3-phosphatidyltransferase (rxn10264), EC 2.7.8.5
   Glycerol-3-phosphate + CDP-1,2-diisohexadecanoylglycerol => CMP + Diisohexadecanoylphosphatidylglycerophosphate  (cytosol)

103. fatty-acid-CoA ligase (octadecanoate transport via vectoral Co-A coupling) (rxn08454), EC 6.2.1.3
   ATP + CoA + H+ + ocdca => PPi + AMP + strcoa  (cytosol)

104. fatty-acid-CoA ligase (hexadecenoate transport via vectoral Co-A coupling) (rxn08453), EC 6.2.1.3
   ATP + CoA + H+ + hexadecenoate => PPi + AMP + Hexadecenoyl-CoA  (cytosol)

105. palmitoyl-1-acylglycerol-3-phosphate O-acyltransferase (rxn10211), EC 2.3.1.51
   Palmitoyl-CoA + 1-hexadecanoyl-sn-glycerol 3-phosphate => CoA + 1,2-dihexadecanoyl-sn-glycerol 3-phosphate  (cytosol)

106. CDP-diacylglycerol synthetase (n-C16:0) (rxn08309), EC 2.7.7.41
   CTP + 1,2-dihexadecanoyl-sn-glycerol 3-phosphate <=> PPi + CDP-1,2-dihexadecanoylglycerol  (cytosol)

107. fatty-acid-CoA ligase (dodecanoate transport via vectoral Co-A coupling) (rxn08449), EC 6.2.1.3
   ATP + CoA + H+ + ddca => PPi + AMP + Lauroyl-CoA  (cytosol)

108. fatty-acid-CoA ligase (octadecenoate transport via vectoral Co-A coupling) (rxn08455), EC 6.2.1.3
   ATP + CoA + H+ + octadecenoate => PPi + AMP + Octadecenoyl-CoA  (cytosol)

109. Lysophospholipase L1 (2-acylglycerophosphotidate, n-C14:1) (periplasm) (rxn08798), EC 3.1.1.5
   H2O + 1-tetradec-7-enoyl-sn-glycerol 3-phosphate => H+ + Glycerol-3-phosphate + tetradecenoate  (cytosol)

110. fatty-acid-CoA ligase (tetradecenoate transport via vectoral Co-A coupling) (rxn08451), EC 6.2.1.3
   ATP + CoA + H+ + tetradecenoate => PPi + AMP + Tetradecenoyl-CoA  (cytosol)

111. CDP-diacylglycerol synthetase (n-C18:1) (rxn08312), EC 2.7.7.41
   CTP + 1,2-dioctadec-11-enoyl-sn-glycerol 3-phosphate <=> PPi + CDP-1,2-dioctadec-11-enoylglycerol  (cytosol)

112. CDP-diacylglycerol synthetase (n-C14:1) (rxn08308), EC 2.7.7.41
   CTP + 1,2-ditetradec-7-enoyl-sn-glycerol 3-phosphate <=> PPi + CDP-1,2-ditetradec-7-enoylglycerol  (cytosol)

113. Spermidine acetyltransferase (spermine) (rxn09949), EC 2.3.1.57
   2 Acetyl-CoA + Spermine => 2 CoA + 2 H+ + N1,N12-Diacetylspermine  (cytosol)

114. acetyl-CoA:phosphinothricin N-acetyltransferase (rxn14279), EC 2.3.1.183
   Acetyl-CoA + Phosphinothricin <=> CoA + N-Acetylphinothricin  (cytosol)

115. PDH2 (rxn10951), EC 1.2.7.1
   CoA + Pyruvate + FMN + H+ => CO2 + Acetyl-CoA + FMNH2  (cytosol)

116. TMDSf (rxn11007), EC 2.1.1.45
   5-10-Methylenetetrahydrofolate + dUMP + FMNH2 <=> FMN + Tetrahydrofolate + dTMP  (cytosol)

117. 5,6,7,8-Tetrahydrofolate:NAD+ oxidoreductase (rxn00685), EC 1.5.1.3
   NAD + Tetrahydrofolate => NADH + 3 H+ + Folate  (cytosol)

118. 5,6,7,8-Tetrahydrofolate:NADP+ oxidoreductase (rxn00687), EC 1.5.1.3
   NADP + Tetrahydrofolate => NADPH + 3 H+ + Folate  (cytosol)

119. glycine-cleavage system (lipoamide) irreversible, mitochondrial (rxn09498), EC 2.1.2.10
   Tetrahydrofolate + S-aminomethyldihydrolipoamide <=> NH3 + 5-10-Methylenetetrahydrofolate + Dihydrolipoamide  (cytosol)

120. 5-Methyltetrahyfrofolate:(acceptor) oxidoreductase (rxn00909), EC 1.5.1.20, 1.7.99.5
   5-10-Methylenetetrahydrofolate + FADH2 <=> FAD + 5-Methyltetrahydrofolate  (cytosol)

121. 5,10-Methylenetetrahydrofolate:tRNA-UpsiC (rxn06459), EC 2.1.1.74
   5-10-Methylenetetrahydrofolate + FADH2 + tRNA UpsiC => FAD + Tetrahydrofolate + tRNA TpsiC  (cytosol)

122. 4-oxalcitromalate aldolase (rxn12707), EC 4.1.3.17
   4-oxalcitromalate <=> Pyruvate + Oxaloacetate  (cytosol)

123. Hypothetical enzyme (rxn13147)
   H2O + Pyruvate + Glyceraldehyde3-phosphate => Phosphate + CO2 + 1-Deoxy-D-xylulose  (cytosol)

124. thiazole synthesis from xylulose (rxn10816)
   L-Tyrosine + L-Cysteine + 1-Deoxy-D-xylulose => H2O + CO2 + NH3 + Pyruvate + 2 H+ + 4-Methyl-5--2-hydroxyethyl-thiazole + 4-Hydroxy-benzylalcohol  (cytosol)

125. rxn90004, EC 2.7.1.40
   Pyruvate + dCTP <=> Phosphoenolpyruvate + dCDP  (cytosol)

126. UTP:pyruvate O2-phosphotransferase (rxn00460), EC 2.7.1.40
   UDP + Phosphoenolpyruvate => Pyruvate + UTP  (cytosol)

127. rxn90005, EC 2.7.1.40
   Pyruvate + TTP <=> Phosphoenolpyruvate + dTDP  (cytosol)

128. ITP:pyruvate O2-phosphotransferase (rxn00517), EC 2.7.1.40
   Phosphoenolpyruvate + IDP => Pyruvate + ITP  (cytosol)

129. ITP:D-fructose-6-phosphate 1-phosphotransferase (rxn00557), EC 2.7.1.11
   ITP + D-fructose-6-phosphate => IDP + D-fructose-1,6-bisphosphate  (cytosol)

130. adentylate kinase (ITP) (rxn08067), EC 2.7.4.3
   AMP + ITP <=> ADP + IDP  (cytosol)

131. ITP:Sedoheptulose 7-phosphate 1-phosphotransferase (rxn01348), EC 2.7.1.11
   ITP + Sedoheptulose7-phosphate => IDP + Sedoheptulose 1,7-bisphosphate  (cytosol)

132. UTP:D-fructose-6-phosphate 1-phosphotransferase (rxn00556), EC 2.7.1.11
   UTP + D-fructose-6-phosphate => UDP + D-fructose-1,6-bisphosphate  (cytosol)

133. UTP:Sedoheptulose 7-phosphate 1-phosphotransferase (rxn01347), EC 2.7.1.11
   UTP + Sedoheptulose7-phosphate => UDP + Sedoheptulose 1,7-bisphosphate  (cytosol)

134. UDP-N-acetylglucosamine diphosphorylase (rxn09486), EC 2.7.7.23
   UTP + N-Acetyl-D-glucosamine1-phosphate <=> PPi + UDP-N-acetyl-D-galactosamine  (cytosol)

135. UDP-N-acetyl-D-galactosamine pyrophosphohydrolase (periplasm) (rxn09340), EC 3.6.1.45
   H2O + UDP-N-acetyl-D-galactosamine => UMP + N-Acetyl-D-galactosamine 1-phosphate  (cytosol)